(R)-mevalonate degradation in Frigoriflavimonas asaccharolytica

Class: Metabolic intermediate metabolism. Proteins placed by automatic annotation (unreviewed entries).

Sub-pathway: (S)-3-hydroxy-3-methylglutaryl-CoA from (R)-mevalonate
Step 1 of 1: hydroxymethylglutaryl-CoA reductase (EC 1.1.1.88). Genes: HNQ03_001450 (A0A8J8G9F4)
  (R)-mevalonate + 2 NAD(+) + CoA = (3S)-3-hydroxy-3-methylglutaryl-CoA + 2 NADH + 2 H(+) [RHEA:14833]
